EMBL GEMs Mycobacterium fortuitum CT6: Valine, leucine and isoleucine degradation
Organism: Mycobacterium fortuitum CT6
5 reactions and 4 genes.
The model file names no subsystems; reactions are grouped by the subsystem or pathway that their identifiers have in BiGG, VMH, KEGG or MetaCyc, so a group may be only a fragment of its pathway.

1. 3-hydroxyacyl-CoA dehydratase (3-hydroxyisobutyryl-CoA) (mitochondria), EC 4.2.1.17
   H2O + 2-Methylprop-2-enoyl-CoA → (S)-3-Hydroxyisobutyryl-CoA  (cytosol)

2. 2 Methylprop 2 enoyl CoA  2 Methylbut 2 enoyl CoA, EC 4.2.1.17
   H2O + Trans-2-Methylbut-2-enoyl-CoA ⇌ (S)-3-Hydroxy-2-methylbutyryl-CoA  (cytosol)
   Genes: OF855_RS20840 [WP_003880056_1] or WP_038564001.1

3. 3 hydroxyacyl CoA dehydrogenase  2 Methylacetoacetyl CoA, EC 1.1.1.35
   NAD+ + (S)-3-Hydroxy-2-methylbutyryl-CoA ⇌ H+ + NADH + 2-Methyl-3-acetoacetyl-CoA  (cytosol)

4. 2-Methylacetyl-CoA thiolase, EC 2.3.1.9
   CoA + 2-Methyl-3-acetoacetyl-CoA → Acetyl-CoA + Propanoyl-CoA  (cytosol)
   Genes: WP_054601873.1 or WP_054603075.1

5. 2-oxoisovalerate dehydrogenase (acylating; 3-methyl-2-oxopentanoate), EC 1.2.1.25
   (S)-3-Methyl-2-oxopentanoate + CoA + NAD+ → CO2 + NADH + 2-Methylbutanoyl-CoA  (cytosol)

Genes: OF855_RS20840, WP_038564001.1, WP_054601873.1, WP_054603075.1